A KEGG organism pathway
Organism: Desulfitobacterium elongatum NIT-TF6
The steps and any description are KEGG's general ones. This genome's genes are matched to them by orthology.
Only part of this genome's gene assignments is listed here.

Reactions
* 3-Phospho-D-glyceroyl phosphate => D-Glyceraldehyde 3-phosphate. D-Glyceraldehyde 3-phosphate + Orthophosphate + NAD+ <=> 3-Phospho-D-glyceroyl phosphate + NADH + H+ (R01061, EC 1.2.1.12). Catalysed by glyceraldehyde 3-phosphate dehydrogenase (phosphorylating): gap_1 (DESULF6_21630), gap_2 (DESULF6_21870).
* D-Glyceraldehyde 3-phosphate <=> Glycerone phosphate (R01015, EC 5.3.1.1). Catalysed by triosephosphate isomerase (TIM): tpiA (DESULF6_01780).
* D-Fructose 1,6-bisphosphate => D-Fructose 6-phosphate. D-Fructose 1,6-bisphosphate + H2O <=> D-Fructose 6-phosphate + Orthophosphate (R00762, EC 3.1.3.11). Catalysed by fructose-1,6-bisphosphatase II: glpX (DESULF6_01000).
* Pyruvate => Phosphoenolpyruvate. ATP + Pyruvate + Orthophosphate <=> AMP + Phosphoenolpyruvate + Diphosphate (R00206, EC 2.7.9.1). Catalysed by pyruvate, orthophosphate dikinase: ppdK (DESULF6_07940).

Name of this pathway: Carbon fixation in photosynthetic organisms - Desulfitobacterium elongatum NIT-TF6
KEGG pathway delo00710
Class: Metabolism > Energy metabolism
